L-arginine biosynthesis in Pseudorhodobacter antarcticus

Class: Amino-acid biosynthesis. Proteins placed by automatic annotation (unreviewed entries).

Sub-pathway: N(2)-acetyl-L-ornithine from L-glutamate
Step 1 of 4: amino-acid N-acetyltransferase (EC 2.3.1.1); glutamate N-acetyltransferase (EC 2.3.1.35). Genes: argJ (SAMN05216227_10524, A0A1H8MAJ6)
  L-glutamate + acetyl-CoA = N-acetyl-L-glutamate + CoA + H(+) [RHEA:24292]
  N(2)-acetyl-L-ornithine + L-glutamate = N-acetyl-L-glutamate + L-ornithine [RHEA:15349]
Step 2 of 4: acetylglutamate kinase (EC 2.7.2.8). Genes: argB (SAMN05216227_1009125, A0A1H8EXF1)
  N-acetyl-L-glutamate + ATP = N-acetyl-L-glutamyl 5-phosphate + ADP [RHEA:14629]
Step 3 of 4: N-acetyl-gamma-glutamyl-phosphate reductase (EC 1.2.1.38). Genes: argC (SAMN05216227_100854, A0A1H8E5H8)
  N-acetyl-L-glutamate 5-semialdehyde + phosphate + NADP(+) = N-acetyl-L-glutamyl 5-phosphate + NADPH + H(+) [RHEA:21588]
Step 4 of 4: acetylornithine transaminase (EC 2.6.1.11). Genes: argD (SAMN05216227_100956, A0A1H8EP70)
  N(2)-acetyl-L-ornithine + 2-oxoglutarate = N-acetyl-L-glutamate 5-semialdehyde + L-glutamate [RHEA:18049]

Sub-pathway: carbamoyl phosphate from bicarbonate
Step 1 of 1: carbamoyl-phosphate synthase (glutamine-hydrolyzing) (EC 6.3.5.5). Genes: carA (SAMN05216227_100258, A0A1H8AYR5)
  hydrogencarbonate + L-glutamine + 2 ATP + H2O = carbamoyl phosphate + L-glutamate + 2 ADP + phosphate + 2 H(+) [RHEA:18633]
  L-glutamine + H2O = L-glutamate + NH4(+) [RHEA:15889]
Step 1 of 1: carbamoyl-phosphate synthase (glutamine-hydrolyzing) (EC 6.3.5.5); carbamoyl-phosphate synthase (ammonia) (EC 6.3.4.16). Genes: carB (SAMN05216227_101815, A0A1H8HV20)
  hydrogencarbonate + L-glutamine + 2 ATP + H2O = carbamoyl phosphate + L-glutamate + 2 ADP + phosphate + 2 H(+) [RHEA:18633]
  hydrogencarbonate + NH4(+) + 2 ATP = carbamoyl phosphate + 2 ADP + phosphate + 2 H(+) [RHEA:18029]

Sub-pathway: L-arginine from L-ornithine and carbamoyl phosphate
Step 2 of 3: argininosuccinate synthase (EC 6.3.4.5). Genes: argG (SAMN05216227_100431, A0A1H8C4Z9)
  L-citrulline + L-aspartate + ATP = 2-(N(omega)-L-arginino)succinate + AMP + diphosphate + H(+) [RHEA:10932]
Step 3 of 3: argininosuccinate lyase (EC 4.3.2.1). Genes: argH (SAMN05216227_100198, A0A1H8AG27)
  2-(N(omega)-L-arginino)succinate = fumarate + L-arginine [RHEA:24020]
